L-cysteine biosynthesis in Palleronia caenipelagi

Class: Amino-acid biosynthesis. Proteins placed by automatic annotation (unreviewed entries).

Sub-pathway: L-cysteine from L-serine
Step 1 of 2: serine O-acetyltransferase (EC 2.3.1.30). Genes: cysE (FEV53_10755, A0A547Q046)
  L-serine + acetyl-CoA = O-acetyl-L-serine + CoA [RHEA:24560]
